Organism: Amborella trichopoda
Source: MapMan bin assignment (PLAZA 5.0)

Catalytic component NAA30 (1):
ATR0582G044

Auxiliary component NAA35 (1):
ATR0800G098

MapMan bin: Protein modification > acetylation > NatC N-terminal acetylase complex
Identifier: 18.2.3
Parent bin: Protein modification > acetylation
Child terms with annotated genes: Protein modification > acetylation > NatC N-terminal acetylase complex > catalytic component NAA30 (1); Protein modification > acetylation > NatC N-terminal acetylase complex > auxiliary component NAA35 (1)
